Protein lipoylation via endogenous pathway in Skermanella stibiiresistens SB22

Class: Protein modification. Proteins placed by automatic annotation (unreviewed entries).

Sub-pathway: protein N(6)-(lipoyl)lysine from octanoyl-[acyl-carrier-protein]
Step 1 of 2: lipoyl(octanoyl) transferase (EC 2.3.1.181). Genes: lipB (N825_23230, W9GZH2)
  octanoyl-[ACP] + L-lysyl-[protein] = N(6)-octanoyl-L-lysyl-[protein] + holo-[ACP] + H(+) [RHEA:17665]
Step 2 of 2: lipoyl synthase (EC 2.8.1.8). Genes: lipA (N825_20500, W9H7R7)
  [[Fe-S] cluster scaffold protein carrying a second [4Fe-4S](2+) cluster] + N(6)-octanoyl-L-lysyl-[protein] + 2 oxidized [2Fe-2S]-[ferredoxin] + 2 S-adenosyl-L-methionine + 4 H(+) = [[Fe-S] cluster scaffold protein] + N(6)-[(R)-dihydrolipoyl]-L-lysyl-[protein] + 4 Fe(3+) + 2 hydrogen sulfide + 2 5'-deoxyadenosine + 2 L-methionine + 2 reduced [2Fe-2S]-[ferredoxin] [RHEA:16585]
